# Glyoxylate and dicarboxylate metabolism - Acidianus ambivalens
KEGG pathway aamb00630
Organism: Acidianus ambivalens (Prokaryotes > Archaea > Thermoproteota > Acidianus)
Genes are placed on KEGG's reference pathway by orthology. The organism may not use every step.
Class: Metabolism > Carbohydrate metabolism

Propanoyl-CoA metabolism, propanoyl-CoA => succinyl-CoA (module M00741, complete in this genome):
Step 1: Propanoyl-CoA => (S)-Methylmalonyl-CoA. ATP + Propanoyl-CoA + HCO3- <=> ADP + Orthophosphate + (S)-Methylmalonyl-CoA (R01859, EC 6.4.1.3). Catalysed by acetyl-CoA/propionyl-CoA carboxylase: D1866_05595; acetyl-CoA/propionyl-CoA carboxylase: D1866_05585; biotin carboxyl carrier protein: D1866_05590.
Step 2: (S)-Methylmalonyl-CoA => (R)-Methylmalonyl-CoA. (R)-Methylmalonyl-CoA <=> (S)-Methylmalonyl-CoA (R02765, EC 5.1.99.1). Catalysed by methylmalonyl-CoA/ethylmalonyl-CoA epimerase: mce (D1866_06065).
Step 3: (R)-Methylmalonyl-CoA <=> Succinyl-CoA (R00833, EC 5.4.99.2). Catalysed by methylmalonyl-CoA mutase, N-terminal domain: D1866_06060; methylmalonyl-CoA mutase, C-terminal domain: D1866_10235.

Glyoxylate cycle (module M00012, partly present):
Step 1: Acetyl-CoA + Oxaloacetate <=> Citrate. Citrate + CoA <=> Acetyl-CoA + H2O + Oxaloacetate (R00351, EC 2.3.3.1, 2.3.3.5). Catalysed by citrate synthase: D1866_08780; 2-methylcitrate synthase: D1866_05560.
Step 2: Citrate <=> cis-Aconitate. Citrate <=> cis-Aconitate + H2O (R01325, EC 4.2.1.3). Catalysed by aconitate hydratase A / 2-methylisocitrate dehydratase: acnA (D1866_12560).
Step 3: cis-Aconitate <=> Isocitrate. Isocitrate <=> cis-Aconitate + H2O (R01900, EC 4.2.1.3). Catalysed by aconitate hydratase A / 2-methylisocitrate dehydratase: acnA.
Step 4: Isocitrate => Glyoxylate. Reaction R00479. No gene is listed for this step.
Step 5: Acetyl-CoA + Glyoxylate => (S)-Malate. Reaction R00472 or R00473 then R10612. No gene is listed for this step.
Step 6: (S)-Malate <=> Oxaloacetate. (S)-Malate + NAD+ <=> Oxaloacetate + NADH + H+ (R00342, EC 1.1.1.37). Catalysed by malate dehydrogenase: D1866_08795.

Further reactions:
- Acetyl-CoA => Acetoacetyl-CoA. 2 Acetyl-CoA <=> CoA + Acetoacetyl-CoA (R00238, EC 2.3.1.9). Catalysed by acetyl-CoA C-acetyltransferase: D1866_01430, D1866_05860.
- (2S)-Ethylmalonyl-CoA <=> (2R)-Ethylmalonyl-CoA (R09979, EC 5.1.99.1). Catalysed by methylmalonyl-CoA/ethylmalonyl-CoA epimerase: mce.
- 2-Phosphoglycolate => Glycolate. 2-Phosphoglycolate + H2O <=> Glycolate + Orthophosphate (R01334, EC 3.1.3.18). Catalysed by phosphoglycolate phosphatase: D1866_06750, D1866_10670.
- Glycolate + Oxygen <=> Glyoxylate + Hydrogen peroxide (R00475, EC 1.1.3.15). Catalysed by glycolate dehydrogenase FAD-linked subunit: D1866_04770, D1866_09755.
- Glyoxylate + L-Glutamate => 2-Oxoglutarate + Glycine. Glycine + 2-Oxoglutarate <=> Glyoxylate + L-Glutamate (R00372, EC 2.6.1.-). Catalysed by 2-aminoadipate transaminase: D1866_03450, D1866_09370, D1866_09620, D1866_10615.
- Glyoxylate => Glycine. L-Alanine + Glyoxylate <=> Pyruvate + Glycine (R00369, EC 2.6.1.-). Catalysed by 2-aminoadipate transaminase: D1866_03450, D1866_09370, D1866_09620, D1866_10615.
- Glycine => L-Serine. 5,10-Methylenetetrahydrofolate + Glycine + H2O <=> Tetrahydrofolate + L-Serine (R00945, EC 2.1.2.1). Catalysed by glycine hydroxymethyltransferase: D1866_01445.
- Hydroxypyruvate => D-Glycerate. D-Glycerate + NAD+ <=> Hydroxypyruvate + NADH + H+ (R01388, EC 1.1.1.26). Catalysed by glyoxylate reductase: D1866_10375.
- Glycine => Ammonia. Glycine + Tetrahydrofolate + NAD+ <=> 5,10-Methylenetetrahydrofolate + Ammonia + CO2 + NADH + H+ (R01221, EC 1.4.1.27). Catalysed by glycine cleavage system P protein (glycine dehydrogenase) subunit 1: D1866_01555; glycine cleavage system P protein (glycine dehydrogenase) subunit 2: D1866_01560; dihydrolipoyl dehydrogenase: D1866_00490, D1866_03580, D1866_07330, D1866_10405; glycine cleavage system T protein (aminomethyltransferase): gcvT (D1866_01550); glycine cleavage system H protein: gcvH (D1866_01545), D1866_03500, gcvH (D1866_03510).
- Glycolaldehyde <=> Glycolate. Glycolaldehyde + NAD+ + H2O <=> Glycolate + NADH + H+ (R01333, EC 1.2.1.21). Catalysed by lactaldehyde dehydrogenase / glycolaldehyde dehydrogenase: D1866_08605.
- Glycolate => Glyoxylate. Glycolate + Acceptor <=> Glyoxylate + Reduced acceptor (R00476, EC 1.1.99.14). Catalysed by glycolate dehydrogenase FAD-linked subunit: D1866_04770, D1866_09755.
- Glycolate <=> Glyoxylate. Glycolate + NAD+ <=> Glyoxylate + NADH + H+ (R00717, EC 1.1.1.26). Catalysed by glyoxylate reductase: D1866_10375.
- L-Glutamate => L-Glutamine. ATP + L-Glutamate + Ammonia <=> ADP + Orthophosphate + L-Glutamine (R00253, EC 6.3.1.2). Catalysed by glutamine synthetase: glnA (D1866_01270), D1866_06150, D1866_09705, D1866_09990.
- D-Glycerate => 2-Phospho-D-glycerate. D-Glycerate + ATP <=> 2-Phospho-D-glycerate + ADP (R08572, EC 2.7.1.165). Catalysed by glycerate 2-kinase: D1866_10425.
- Acetate => Acetyl-CoA. ATP + Acetate + CoA <=> AMP + Diphosphate + Acetyl-CoA (R00235, EC 6.2.1.1). Catalysed by acetyl-CoA synthetase: acs (D1866_12910).
- N-Formylderivatives => Formate. L-Formylkynurenine + H2O <=> Formate + L-Kynurenine (R01959, EC 3.5.1.9). Catalysed by arylformamidase: D1866_09940.

Modules complete in this genome:
- Propanoyl-CoA metabolism, propanoyl-CoA => succinyl-CoA (M00741)
- Glycine cleavage system (M00621)
